Organism: Bos taurus

Ligands in cell-cell communication lists:
- [this receptor]: listed by ConnectomeDB2025; inferred from the human pair; PMID 35253643

Receptor: LOC104968501